Mannan Metabolism in Duganella sacchari Sac 22
Subsystem of EMBL GEMs Duganella sacchari Sac 22, a genome-scale metabolic model of Duganella sacchari Sac 22. It holds 3 reactions and 1 gene.
The model file names no subsystems; reactions are grouped by the subsystem or pathway that their identifiers have in BiGG, VMH, KEGG or MetaCyc, so a group may be only a fragment of its pathway.

1. Mannase
   H2O + Mannotetraose => D-Mannose + Mannotriose (beta-1,4)  (cytosol)
   Genes: WP_072787675.1

2. Mannase
   H2O + Mannotriose (beta-1,4) => D-Mannose + Mannobiose (beta-1,4)  (cytosol)
   Genes: WP_072787675.1

3. Mannase
   H2O + Mannobiose (beta-1,4) => 2 D-Mannose  (cytosol)
   Genes: WP_072787675.1